Protein modification > phosphorylation > protein serine/threonine phosphatase superfamily > PPP Fe-Zn-dependent phosphatase families > PP4-class phosphatase complex > catalytic component PPX
Oryza sativa Japonica Group, MapMan bin assignment (MapMan store resource 541)

Identifier: 18.4.25.1.3.1
Parent bin: Protein modification > phosphorylation > protein serine/threonine phosphatase superfamily > PPP Fe-Zn-dependent phosphatase families > PP4-class phosphatase complex

Genes assigned to this bin (1):
- LOC4346619 (serine/threonine-protein phosphatase PP-X isozyme 2)
